A KEGG organism pathway
Organism: Brenneria izadpanahii (Prokaryotes > Bacteria > Enterobacteria > Brenneria)
Projected from a reference pathway through KEGG orthologs, so not all of it need apply to this organism.

[Interactions and regulation (reference wiring, genes placed by orthology)]
* Orthophosphate is linked to phoR (relation type not given).
* phoR activates phoB by phosphorylation.
* phoB induces expression of HC231_01810 [ALP]/HC231_13405 [ALP].
* Magnesium cation is linked to phoQ (relation type not given).
* phoQ activates phoP by phosphorylation.
* phoP induces expression of HC231_23155 [pagC].
* Polymyxin B is linked to phoQ (relation type not given).
* Potassium cation is linked to envZ (relation type not given).
* envZ activates ompR by phosphorylation.
* ompR induces expression of HC231_09445 [ompF].
* D-Glucose 6-phosphate is linked to HC231_23175 [uhpC] (relation type not given).
* HC231_23175 [uhpC] activates uhpB.
* uhpB activates uhpA by phosphorylation.
* uhpA induces expression of uhpT.
* rstB activates rstA by phosphorylation.
* cpxA activates cpxR by phosphorylation.
* cpxR induces expression of degP and mzrA.
* mzrA activates envZ.
* D-Glucose is linked to the complex of rcsC + rcsF (relation type not given).
* The complex of rcsC + rcsF activates rcsD by phosphorylation.
* rcsD activates rcsB by phosphorylation.
* csrA induces expression of barA.
* barA activates uvrY by phosphorylation.
* Copper is linked to HC231_15435 [cusS] (relation type not given).
* HC231_15435 [cusS] activates HC231_15430 [cusR] by phosphorylation.
* HC231_15430 [cusR] induces expression of HC231_16385 [cusF], HC231_16395 [cusB] and HC231_16400 [cusA].
* baeS activates baeR by phosphorylation.
* baeR induces expression of HC231_06565 [mdtD] and acrD.
* baeR represses expression of HC231_18770 [mdtA]/HC231_06580 [mdtA], HC231_18765 [mdtB]/HC231_06575 [mdtB] and mdtC/HC231_18760 [mdtC].
* L-Noradrenaline/L-Adrenaline activates qseC.
* qseC activates HC231_23370 [qseB] by phosphorylation.
* HC231_23370 [qseB] induces expression of HC231_08685 [fliC], HC231_08760 [fliA], motA, flhD and flhC.
* Potassium cation activates kdbD.
* kdbD activates kdpE by phosphorylation.
* kdpE induces expression of kdpA, kdpB, kdpC and kdpF.
* Ubiquinone/Menaquinone/2-Demethylmenaquinone inhibits arcB.
* arcB activates arcA by phosphorylation.
* glnD activates glnB.
* glnB activates glnL.
* glnL activates glnG by phosphorylation.
* glnG induces expression of glnA.
* Nitrogen is linked to glnL (relation type not given).
* L-Noradrenaline/L-Adrenaline is linked to qseC (relation type not given).
* qseC indirectly activates HC231_05895 [glrK].
* HC231_05895 [glrK] activates the complex of glrR + rpoN by phosphorylation.
* The complex of cheA + HC231_04455 [aer] group (HC231_04455 [aer], HC231_12490 [aer], HC231_15850 [tsr], HC231_21260 [tsr], HC231_22020 [tsr], HC231_04150 [tsr], HC231_04390 [tsr], HC231_06780 [tsr], HC231_08485 [tsr], HC231_10740 [tsr], HC231_00445 [tar], HC231_09315 [tar], HC231_08450 [trg], HC231_15230 [mcp], HC231_16655 [mcp], HC231_17660 [mcp], HC231_19410 [mcp], HC231_22770 [mcp], HC231_22775 [mcp], HC231_00035 [mcp], HC231_03790 [mcp], HC231_03885 [mcp], HC231_07465 [mcp], HC231_08435 [mcp], HC231_12505 [mcp], HC231_12895 [mcp]) + cheW activates cheY, HC231_08495 [cheB] and HC231_14755 [cheV] by phosphorylation.
* HC231_08495 [cheB] inhibits HC231_04455 [aer] group by demethylation.
* cheR activates HC231_04455 [aer] group by methylation.
* Fumarate is linked to dcuS (relation type not given).
* dcuS activates dcuR by phosphorylation.
* dcuR induces expression of HC231_15070 [dcuB].
* flgM inhibits HC231_08760 [fliA].

[Genes]
* phoR (HC231_17635): phosphate regulon sensor histidine kinase PhoR [K07636; EC 2.7.13.3]
* phoB (HC231_17640): phosphate response regulator transcription factor PhoB [K07657]
* HC231_01810: alkaline phosphatase [K01077; EC 3.1.3.1]
* HC231_13405: alkaline phosphatase [K01077; EC 3.1.3.1]
* HC231_17630: PstS family phosphate ABC transporter substrate-binding protein [K02040]
* pstS (HC231_23495): phosphate ABC transporter substrate-binding protein PstS [K02040]
* phoQ (HC231_10040): two-component system sensor histidine kinase PhoQ [K07637; EC 2.7.13.3]
* phoP (HC231_10045): two-component system response regulator PhoP [K07660]
* HC231_23155: Ail/Lom family outer membrane beta-barrel protein [K07804]
* envZ (HC231_01910): two-component system sensor histidine kinase EnvZ [K07638; EC 2.7.13.3]
* ompR (HC231_01905): two-component system response regulator OmpR [K07659]
* HC231_09445: porin [K09476]
* cpxA (HC231_22830): envelope stress sensor histidine kinase CpxA [K07640; EC 2.7.13.3]
* cpxR (HC231_22835): envelope stress response regulator transcription factor CpxR [K07662]
* mzrA (HC231_20725): EnvZ/OmpR regulon moderator MzrA [K25864]
* rstB (HC231_11610): two-component system sensor histidine kinase RstB [K07639; EC 2.7.13.3]
* rstA (HC231_11605): two-component system response regulator RstA [K07661]
* degP (HC231_05575): serine endoprotease DegP [K04771; EC 3.4.21.107]
* baeS (HC231_06560): two-component system sensor histidine kinase BaeS [K07642; EC 2.7.13.3]
* baeR (HC231_06555): two-component system response regulator BaeR [K07664]
* HC231_18770: MdtA/MuxA family multidrug efflux RND transporter periplasmic adaptor subunit [K07799]
* HC231_06580: MdtA/MuxA family multidrug efflux RND transporter periplasmic adaptor subunit [K07799]
* HC231_18765: MMPL family transporter [K07788]
* HC231_06575: MdtB/MuxB family multidrug efflux RND transporter permease subunit [K07788]
* HC231_18760: MMPL family transporter [K07789]
* mdtC (HC231_06570): multidrug efflux RND transporter permease subunit MdtC [K07789]
* HC231_06565: MFS transporter [K18326]
* acrD (HC231_22875): multidrug efflux RND transporter permease AcrD [K18324]
* arnB (HC231_18675): UDP-4-amino-4-deoxy-L-arabinose aminotransferase [K07806; EC 2.6.1.87]
* HC231_15435: heavy metal sensor histidine kinase [K07644; EC 2.7.13.3]
* HC231_15430: heavy metal response regulator transcription factor [K07665]
* HC231_16385: copper-binding protein [K07810]
* HC231_16395: efflux RND transporter periplasmic adaptor subunit [K07798]
* HC231_16400: efflux RND transporter permease subunit [K07787]
* qseC (HC231_23375): two-component system sensor histidine kinase QseC [K07645; EC 2.7.13.3]
* HC231_23370: response regulator [K07666]
* flhD (HC231_08455): flagellar transcriptional regulator FlhD [K02403]
* flhC (HC231_08460): flagellar transcriptional regulator FlhC [K02402]
* HC231_08685: flagellin FliC [K02406]
* HC231_08760: RNA polymerase sigma factor FliA [K02405]
* motA (HC231_08465): flagellar motor stator protein MotA [K02556]
* kdbD (HC231_16620): two-component system sensor histidine kinase KdbD [K07646; EC 2.7.13.3]
* kdpE (HC231_16625): two-component system response regulator KdpE [K07667]
* kdpA (HC231_16605): potassium-transporting ATPase subunit KdpA [K01546]
* kdpB (HC231_16610): potassium-transporting ATPase subunit KdpB [K01547; EC 7.2.2.6]
* kdpC (HC231_16615): potassium-transporting ATPase subunit KdpC [K01548]
* kdpF (HC231_16600): K(+)-transporting ATPase subunit F [K01545]
* arcB (HC231_21845): aerobic respiration two-component sensor histidine kinase ArcB [K07648; EC 2.7.13.3]
* arcA (HC231_03180): two-component system response regulator ArcA [K07773]
* HC231_14480: tripartite tricarboxylate transporter TctB family protein [K07794]
* HC231_14485: tripartite tricarboxylate transporter substrate binding protein [K07795]
* HC231_21005: glycoside hydrolase family 68 protein [K00692; EC 2.4.1.10]
* dnaA (HC231_00005): chromosomal replication initiator protein DnaA [K02313]
* ddpX (HC231_22985): D-alanyl-D-alanine dipeptidase [K08641; EC 3.4.13.22]
* HC231_19810: TonB-dependent siderophore receptor [K19611]
* HC231_19835: TonB-dependent siderophore receptor [K19611]
* HC231_03780: TonB-dependent siderophore receptor [K19611]
* HC231_10500: TonB-dependent siderophore receptor [K19611]
* dcuS (HC231_00185): two-component system sensor histidine kinase DcuS [K07701; EC 2.7.13.3]
* dcuR (HC231_00190): two-component system response regulator DcuR [K07703]
* HC231_15070: anaerobic C4-dicarboxylate transporter [K07792]
* HC231_14335: NAD-dependent malic enzyme [K00027; EC 1.1.1.38]
* HC231_00200: 2-hydroxycarboxylate transporter family protein [K11616]
* frdA (HC231_02560): fumarate reductase (quinol) flavoprotein subunit [K00244; EC 1.3.5.1]
* HC231_03435: FAD-binding protein [K00244; EC 1.3.5.1]
* HC231_02555: succinate dehydrogenase/fumarate reductase iron-sulfur subunit [K00245; EC 1.3.5.1]
* HC231_03450: succinate dehydrogenase/fumarate reductase iron-sulfur subunit [K00245; EC 1.3.5.1]
* frdC (HC231_02550): fumarate reductase subunit FrdC [K00246]
* HC231_03445: succinate dehydrogenase [K00246]
* frdD (HC231_02545): fumarate reductase subunit FrdD [K00247]
* HC231_03440: succinate dehydrogenase [K00247]
* HC231_23175: MFS transporter [K07783]
* uhpB (HC231_23170): signal transduction histidine-protein kinase/phosphatase UhpB [K07675; EC 2.7.13.3]
* uhpA (HC231_23165): transcriptional regulator UhpA [K07686]
* uhpT (HC231_23180): hexose-6-phosphate:phosphate antiporter [K07784]
* rcsF (HC231_04675): Rcs stress response system protein RcsF [K06080]
* rcsC (HC231_17085): two-component system sensor histidine kinase RcsC [K07677; EC 2.7.13.3]
* rcsD (HC231_17075): phosphotransferase RcsD [K07676; EC 2.7.13.3]
* rcsB (HC231_17080): transcriptional regulator RcsB [K07687]
* barA (HC231_04485): two-component sensor histidine kinase BarA [K07678; EC 2.7.13.3]
* uvrY (HC231_08400): UvrY/SirA/GacA family response regulator transcription factor [K07689]
* csrA (HC231_05195): carbon storage regulator CsrA [K03563]
* HC231_06995: spore coat protein U domain-containing protein [K27078]
* HC231_06975: spore coat protein U domain-containing protein [K27078]
* HC231_06990: spore coat protein U domain-containing protein [K27078]
* HC231_15665: fimbria/pilus periplasmic chaperone [K07346]
* HC231_06985: molecular chaperone [K07346]
* HC231_15660: fimbrial biogenesis usher protein [K07347]
* HC231_06980: fimbrial biogenesis outer membrane usher protein [K07347]
* HC231_19700: Flp family type IVb pilin [K02651]
* HC231_05775: Flp family type IVb pilin [K02651]
* cpaB (HC231_19690): Flp pilus assembly protein CpaB [K02279]
* cpaB (HC231_05785): Flp pilus assembly protein CpaB [K02279]
* HC231_19685: type II and III secretion system protein family protein [K02280]
* HC231_05790: type II and III secretion system protein family protein [K02280]
* HC231_19675: hypothetical protein [K02282]
* HC231_05800: AAA family ATPase [K02282]
* HC231_19670: CpaF family protein [K02283; EC 7.4.2.8]
* HC231_05805: CpaF family protein [K02283; EC 7.4.2.8]
* HC231_19665: pilus assembly protein [K12510]
* HC231_05810: pilus assembly protein [K12510]
* HC231_19660: type II secretion system F family protein [K12511]
* HC231_05815: type II secretion system F family protein [K12511]
* glnD (HC231_17925): bifunctional uridylyltransferase/uridylyl-removing protein GlnD [K00990; EC 2.7.7.59]
* glnB (HC231_05910): nitrogen regulatory protein P-II [K04751]
* glnL (HC231_23255): nitrogen regulation protein NR(II) [K07708; EC 2.7.13.3]
* glnG (HC231_23260): nitrogen regulation protein NR(I) [K07712]
* glnA (HC231_23250): glutamate--ammonia ligase [K01915; EC 6.3.1.2]
* HC231_04205: sigma 54-interacting transcriptional regulator [K02584]
* HC231_04210: sigma 54-interacting transcriptional regulator [K02584]
* nifA (HC231_11240): nif-specific transcriptional activator NifA [K02584]
* HC231_14825: 3-oxoacid CoA-transferase subunit A [K01034; EC 2.8.3.8, 2.8.3.9]
* HC231_14515: acetyl-CoA C-acetyltransferase [K00626; EC 2.3.1.9]
* HC231_14805: acetyl-CoA C-acetyltransferase [K00626; EC 2.3.1.9]
* HC231_14830: thiolase family protein [K00626; EC 2.3.1.9]
* HC231_22900: dicarboxylate/amino acid:cation symporter [K11103]
* HC231_12345: cation:dicarboxylase symporter family transporter [K11103]
* rpoN (HC231_21980): RNA polymerase factor sigma-54 [K03092]
* HC231_05895: HAMP domain-containing histidine kinase [K07711; EC 2.7.13.3]
* glrR (HC231_05905): two-component system response regulator GlrR [K07715]
* hybO (HC231_07310): hydrogenase 2 small subunit [K06282; EC 1.12.99.6]
* hybC (HC231_07325): hydrogenase 2 large subunit [K06281; EC 1.12.99.6]
* cheR (HC231_08490): protein-glutamate O-methyltransferase CheR [K00575; EC 2.1.1.80]
* HC231_15230: methyl-accepting chemotaxis protein [K03406]
* HC231_16655: methyl-accepting chemotaxis protein [K03406]
* HC231_17660: HAMP domain-containing protein [K03406]
* HC231_19410: HAMP domain-containing protein [K03406]
* HC231_22770: methyl-accepting chemotaxis protein [K03406]
* HC231_22775: methyl-accepting chemotaxis protein [K03406]
* HC231_00035: methyl-accepting chemotaxis protein [K03406]
* HC231_03790: HAMP domain-containing protein [K03406]
* HC231_03885: HAMP domain-containing protein [K03406]
* HC231_07465: HAMP domain-containing protein [K03406]
* HC231_08435: methyl-accepting chemotaxis protein [K03406]
* HC231_12505: hypothetical protein [K03406]
* HC231_12895: HAMP domain-containing protein [K03406]
* HC231_15850: HAMP domain-containing protein [K05874]
* HC231_21260: HAMP domain-containing protein [K05874]
* HC231_22020: methyl-accepting chemotaxis protein [K05874]
* HC231_04150: HAMP domain-containing protein [K05874]
* HC231_04390: HAMP domain-containing protein [K05874]
* HC231_06780: HAMP domain-containing protein [K05874]
* HC231_08485: HAMP domain-containing protein [K05874]
* HC231_10740: HAMP domain-containing protein [K05874]
* HC231_00445: HAMP domain-containing protein [K05875]
* HC231_09315: HAMP domain-containing protein [K05875]
* HC231_08450: HAMP domain-containing protein [K05876]
* HC231_04455: PAS domain-containing protein [K03776]
* HC231_12490: PAS domain-containing protein [K03776]
* cheW (HC231_08480): chemotaxis protein CheW [K03408]
* cheA (HC231_08475): chemotaxis protein CheA [K03407; EC 2.7.13.3]
* cheY (HC231_08500): chemotaxis protein CheY [K03413]
* HC231_08495: chemotaxis response regulator protein-glutamate methylesterase [K03412; EC 3.1.1.61, 3.5.1.44]
* HC231_14755: chemotaxis protein CheV [K03415]
* HC231_15535: oxidoreductase [K08358]
* HC231_16775: amino acid ABC transporter ATP-binding protein [K10004; EC 7.4.2.1]
* HC231_15795: ABC transporter permease subunit [K10002]
* gltK (HC231_16770): glutamate/aspartate ABC transporter permease GltK [K10002]
* HC231_15790: amino acid ABC transporter permease [K10003]
* HC231_16765: amino acid ABC transporter permease [K10003]
* HC231_15785: transporter substrate-binding domain-containing protein [K10001]
* HC231_16760: glutamate/aspartate ABC transporter substrate-binding protein [K10001]
* HC231_13420: glutamate/aspartate ABC transporter substrate-binding protein [K10001]
* crp (HC231_02080): cAMP-activated global transcriptional regulator CRP [K10914]
* cydA (HC231_16505): cytochrome ubiquinol oxidase subunit I [K00425; EC 7.1.1.7]
* cydB (HC231_16500): cytochrome d ubiquinol oxidase subunit II [K00426; EC 7.1.1.7]
* cydX (HC231_16495): cytochrome bd-I oxidase subunit CydX [K00424; EC 7.1.1.7]
* tolC (HC231_21780): outer membrane channel protein TolC [K12340]
* HC231_16250: polysaccharide export protein [K01991]
* HC231_16245: protein tyrosine phosphatase [K25307; EC 3.1.3.48]
* wzc (HC231_16240): tyrosine-protein kinase Wzc [K16692; EC 2.7.10.3]
* wecB (HC231_01285): UDP-N-acetylglucosamine 2-epimerase (non-hydrolyzing) [K01791; EC 5.1.3.14]
* wecC (HC231_01290): UDP-N-acetyl-D-mannosamine dehydrogenase [K02472; EC 1.1.1.336]
* HC231_11810: cellulase family glycosylhydrolase [K01179; EC 3.2.1.4]
* HC231_15360: sigma-70 family RNA polymerase sigma factor [K23514]
* HC231_20055: sigma-70 family RNA polymerase sigma factor [K23514]
* HC231_15365: FecR family protein [K07165]
* HC231_20060: DUF4880 domain-containing protein [K07165]
* flgM (HC231_08530): anti-sigma-28 factor FlgM [K02398]

The pathway described above: Two-component system - Brenneria izadpanahii
KEGG pathway biz02020
Class: Environmental Information Processing > Signal transduction

Two-component signal transduction systems enable bacteria to sense, respond, and adapt to changes in their environment or in their intracellular state. Each two-component system consists of a sensor protein-histidine kinase (HK) and a response regulator (RR). In the prototypical two-component pathway, the sensor HK phosphorylates its own conserved His residue in response to a signal(s) in the environment. Subsequently, the phosphoryl group of HK is transferred onto a specific Asp residue on the RR. The activated RR can then effect changes in cellular physiology, often by regulating gene expression. Two-component pathways thus often enable cells to sense and respond to stimuli by inducing changes in transcription.
